DNA replication in Enterobacter cloacae subsp. cloacae ATCC 13047

Class: Genetic information processing. Proteins placed by automatic annotation (unreviewed entries).

Member: ribonucleoside-diphosphate reductase (EC 1.17.4.1). Genes: ECL_03525 (A0A0H3CNB6), ECL_04015 (A0A0H3CPN3), ECL_04016 (A0A0H3CQL4)
  a 2'-deoxyribonucleoside 5'-diphosphate + [thioredoxin]-disulfide + H2O = a ribonucleoside 5'-diphosphate + [thioredoxin]-dithiol [RHEA:23252]
Other members. Genes: ECL_03526 (A0A0H3CP26)
